A KEGG organism pathway
Organism: Hoeflea alexandrii (Prokaryotes > Bacteria > Alphaproteobacteria > Hoeflea)
Derived from the reference map by orthology, which does not show that the pathway is active here.
Only part of this genome's gene assignments is listed here.

Reactions
- Apo-[acyl-carrier protein] => Acyl-carrier protein. CoA + Apo-[acyl-carrier protein] <=> Adenosine 3',5'-bisphosphate + Acyl-carrier protein (R01625, EC 2.7.8.7). Catalysed by holo-[acyl-carrier protein] synthase: acpS (ABWH89_11335).

This pathway is Mycolic acid biosynthesis - Hoeflea alexandrii.
KEGG pathway hoax00074
Class: Metabolism > Lipid metabolism

Mycolic acids are alpha-alkyl, beta-hydroxy long-chain fatty acids, which are essential components of the cell walls of mycobacteria and related bacteria such as Nocardia and Rhodococcus. The structures of mycolic acids are composed of a meromycolic chain and an alpha-branch. Functional groups and carbon chain lengths vary depending on the genus, species and strain levels of bacteria. Corynebacteria also synthesize mycolic acids, called corynomycolic acids, which are shorter and less modified than mycobacterial mycolic acids. In mycobacteria, the biosynthetic pathway starts with de novo synthesis and elongation of fatty acids by FAS I and FAS II, respectively. FAS II products undergo further elongation, desaturation and modification to produce meromycolic acids, while carboxylation of very-long-chain acyl-CoA further elongated by FAS I yields carboxyacyl-CoA (alpha-branch). Mycolic beta-ketoester formed by condensation of the activated meromycolic chain and the carboxylated acyl chain, upon reduction, leads to the mature mycolate, TMM (trehalose monomycolate). Mycolyltransferase (Ag85) then catalyzes the transfer of a mycolate from TMM to the cell wall arabinogalactan and to other TMMs to form mAGP and TDM (trehalose dimycolate), respectively.
